L-leucine biosynthesis in Streptomyces shenzhenensis

Class: Amino-acid biosynthesis. Proteins placed by automatic annotation (unreviewed entries).

Sub-pathway: L-leucine from 3-methyl-2-oxobutanoate
Step 1 of 4: 2-isopropylmalate synthase (EC 2.3.3.13). Genes: leuA (CTZ28_09420, A0A3M0IW32)
  3-methyl-2-oxobutanoate + acetyl-CoA + H2O = (2S)-2-isopropylmalate + CoA + H(+) [RHEA:21524]
Step 2 of 4: 3-isopropylmalate dehydratase (EC 4.2.1.33). Genes: leuD (CTZ28_18985, A0A3M0I402), leuC (CTZ28_18980, A0A3M0I8H8)
  (2R,3S)-3-isopropylmalate = (2S)-2-isopropylmalate [RHEA:32287]
Step 3 of 4: 3-isopropylmalate dehydrogenase (EC 1.1.1.85). Genes: leuB (CTZ28_18825, A0A3M0IDL5)
  (2R,3S)-3-isopropylmalate + NAD(+) = 4-methyl-2-oxopentanoate + CO2 + NADH [RHEA:32271]
Step 4 of 4: branched-chain-amino-acid transaminase (EC 2.6.1.42). Genes: CTZ28_18830 (A0A3M0I8F9)
  L-valine + 2-oxoglutarate = 3-methyl-2-oxobutanoate + L-glutamate [RHEA:24813]
  L-isoleucine + 2-oxoglutarate = (S)-3-methyl-2-oxopentanoate + L-glutamate [RHEA:24801]
  L-leucine + 2-oxoglutarate = 4-methyl-2-oxopentanoate + L-glutamate [RHEA:18321]
